Coenzyme A biosynthesis in Pseudomonas vancouverensis

Class: Cofactor biosynthesis. Proteins placed by automatic annotation (unreviewed entries).

Sub-pathway: CoA from (R)-pantothenate
Step 1 of 5: pantothenate kinase (EC 2.7.1.33). Genes: coaX (EIY72_22090, A0A1H2PGN5)
  (R)-pantothenate + ATP = (R)-4'-phosphopantothenate + ADP + H(+) [RHEA:16373]
Step 3 of 5: phosphopantothenoylcysteine decarboxylase (EC 4.1.1.36); phosphopantothenate--cysteine ligase (CTP) (EC 6.3.2.5). Genes: coaBC (EIY72_06475, A0A1H2PED3)
  N-[(R)-4-phosphopantothenoyl]-L-cysteine + H(+) = (R)-4'-phosphopantetheine + CO2 [RHEA:16793]
  (R)-4'-phosphopantothenate + L-cysteine + CTP = N-[(R)-4-phosphopantothenoyl]-L-cysteine + CMP + diphosphate + H(+) [RHEA:19397]
Step 4 of 5: pantetheine-phosphate adenylyltransferase (EC 2.7.7.3). Genes: coaD (EIY72_05620, A0A1H2PF65)
  (R)-4'-phosphopantetheine + ATP + H(+) = 3'-dephospho-CoA + diphosphate [RHEA:19801]
Step 5 of 5: dephospho-CoA kinase (EC 2.7.1.24). Genes: coaE (EIY72_23435, A0A1H2PJ01)
  3'-dephospho-CoA + ATP = ADP + CoA + H(+) [RHEA:18245]
